Fatty acid biosynthesis in Parasporobacterium paucivorans DSM 15970

Class: Lipid metabolism. Proteins placed by automatic annotation (unreviewed entries).

Member: 3-oxoacyl-[acyl-carrier-protein] reductase (EC 1.1.1.100). Genes: SAMN02745691_02165 (A0A1M6KBZ1)
  a (3R)-hydroxyacyl-[ACP] + NADP(+) = a 3-oxoacyl-[ACP] + NADPH + H(+) [RHEA:17397]
Member: beta-ketoacyl-[acyl-carrier-protein] synthase I (EC 2.3.1.41); beta-ketoacyl-[acyl-carrier-protein] synthase II (EC 2.3.1.179). Genes: SAMN02745691_00738 (A0A1M6DK24), SAMN02745691_02166 (A0A1M6KC57), SAMN02745691_02172 (A0A1M6KCY2)
  a fatty acyl-[ACP] + malonyl-[ACP] + H(+) = a 3-oxoacyl-[ACP] + holo-[ACP] + CO2 [RHEA:22836]
  (9Z)-hexadecenoyl-[ACP] + malonyl-[ACP] + H(+) = 3-oxo-(11Z)-octadecenoyl-[ACP] + holo-[ACP] + CO2 [RHEA:55040]
Other members. Genes: acpP (SAMN02745691_01028, A0A1M6F1W3), acpP (SAMN02745691_02162, A0A1M6KBS9), SAMN02745691_02167 (A0A1M6KCL5)
